EMBL GEMs Desulfovibrio putealis DSM 16056: genome-scale metabolic model of Desulfovibrio putealis DSM 16056
Built automatically with CarveMe from the RefSeq genome (Machado et al. 2018, PMID 30192979).

The model has 1391 reactions, 1020 metabolites and 714 genes. Metabolites by compartment: cytosol 726, periplasm 171, extracellular space 123.
The model file names no subsystems; reactions are grouped by the subsystem or pathway that their identifiers have in BiGG, VMH, KEGG or MetaCyc, so a group may be only a fragment of its pathway.

Subsystems (reactions, genes):
- Glycerophospholipid metabolism: 133, 17
- Exchange and demand reactions: 126, 0
- Cell Envelope Biosynthesis: 116, 42
- Cofactor and Prosthetic Group Biosynthesis: 111, 85
- Transport, Inner Membrane: 107, 55
- Nucleotide Salvage Pathway: 83, 64
- Transport: 65, 56
- Transport, Outer Membrane Porin: 60, 2
- Alternate Carbon Metabolism: 59, 59
- Membrane Lipid Metabolism: 39, 8
- Inorganic Ion Transport and Metabolism: 34, 21
- Transport, extracellular: 27, 14
- Arginine and proline metabolism: 25, 26
- Purine and Pyrimidine Biosynthesis: 22, 23
- Tyrosine, Tryptophan, and Phenylalanine Metabolism: 22, 29
- Glycolysis / Gluconeogenesis: 19, 32
- Reactions with no subsystem: 16, 15
- Valine, leucine, and isoleucine metabolism: 15, 13
- Oxidative Phosphorylation: 15, 35
- Threonine and Lysine Metabolism: 13, 13
- Murein Recycling: 12, 15
- Murein Biosynthesis: 12, 8
- Methionine Metabolism: 12, 9
- Pentose phosphate pathway: 12, 13
- Folate Metabolism: 11, 8
- Nitrogen metabolism: 10, 9
- Histidine metabolism: 10, 12
- Vitamins and Cofactor Biosynthesis: 10, 9
- Transport, Outer Membrane: 8, 2
- Citric Acid Cycle: 8, 11
- Cysteine Metabolism: 8, 14
- Energy Metabolism: 8, 13
- Glycine and Serine Metabolism: 8, 9
- Amino acids and related molecules: 7, 7
- Alanine and Aspartate Metabolism: 7, 15
- Aromatic Compound degradation: 7, 0
- Nucleotides and nucleic acids: 6, 1
- Aromatic Compounds Degradation, B Ketoadipate pathway: 6, 2
- Anaplerotic Reactions: 6, 7
- 4 hydroxyphenylacetate catabolism: 4, 1
- Pyruvate metabolism: 4, 8
- Amino Acid Metabolism: 4, 6
- Butanoate metabolism: 4, 4
- Pyrimidine metabolism: 4, 3
- Fatty Acid Metabolism: 4, 0
- Central Metabolism: 4, 3
- Glutamate metabolism: 4, 9
- Glycine, serine, alanine, and threonine metabolism: 4, 5
- NAD Metabolism: 4, 2
- Aromatic Acid Breakdown: 3, 1
- Nucleotide Metabolism: 3, 2
- Methylglyoxal Metabolism: 3, 2
- Folate biosynthesis: 3, 2
- Fatty acid activation: 3, 2
- Fructose and mannose metabolism: 3, 4
- Galactose metabolism: 3, 0
- Tyrosine metabolism: 2, 0
- Lipids: 2, 0
- Purine synthesis: 2, 1
- Glycerolipid metabolism: 2, 2
- Tryptophan metabolism: 2, 3
- TCA cycle: 2, 5
- Glyoxylate Metabolism: 2, 2
- Calvin cycle/Pentose phosphate pathway: 2, 1
- Mannitol Metabolism: 2, 1
- Membrane bioenergetics: 2, 1
- Biomass and maintenance functions: 2, 2
- 1 2 Propanediol Catabolism: 1, 0
- Benzoate degradation: 1, 0
- Aminosugars metabolism: 1, 0
- Carbohydrate Metabolism: 1, 1
- Riboflavin metabolism: 1, 1
- Vitamins & Cofactor Biosynthesis: 1, 1
- Propanoate metabolism: 1, 2
- Pyruvate Met: 1, 1
- Thiamine metabolism: 1, 1
- IMP Biosynthesis: 1, 1
- Ubiquinone Biosynthesis: 1, 1
- Sulfur metabolism: 1, 1
- Cellulose Metabolism: 1, 1
- Other Amino Acid Metabolism: 1, 1
- Purine metabolism: 1, 0
- UTP/CTP de novo Synthesis: 1, 0
- Fatty Acid Degradation: 1, 1
- Methane metabolism: 1, 2
- Wood Ljungadhl Pathway: 1, 1
- Iron uptake and metabolism: 1, 0
- Glyoxylate and dicarboxylate metabolism: 1, 1
- Channel-type facilitator: 1, 1
- Starch and sucrose metabolism: 1, 1
- Redox Metabolism: 1, 1
- Nucleotides: 1, 1
- Secondary transporters: 1, 0
- Glycogen and sucrose metabolism: 1, 1
- Alanine, aspartate and glutamate metabolism: 1, 1
- Oxidoreduction of electron transfer metabolites: 1, 1
- SUCC transport: 1, 1
- Lipopolysaccharide biosynthesis: 1, 1
- ATP-driven transport: 1, 5
- Aminosugar metabolism: 1, 2

Biomass reaction Biomass reaction: 0.000215957 10-Formyltetrahydrofolate + 0.497466 L-Alanine + 0.000215957 S-Adenosyl-L-methionine + 0.286451 L-Arginine + 0.233442 L-Asparagine + 0.233442 L-Aspartate + 52.4155 ATP + 0.00504062 Calcium + 0.00504062 Chloride + 0.000557809 Coenzyme A + 9.68419e-05 Co2+ + 0.129292 CTP + 0.000686609 Cu2+ + 0.0886878 L-Cysteine + 0.0253397 DATP + 0.0261638 DCTP + 0.0261638 DGTP + 0.0253397 DTTP + 0.000215957 Flavin adenine dinucleotide oxidized + 0.00650293 Fe2+ + 0.00756142 Fe3+ + 0.254849 L-Glutamine + 0.254849 L-Glutamate + 0.59329 Glycine + 0.208303 GTP + 47.0666 H2O + 0.0917461 L-Histidine + 0.281354 L-Isoleucine + 0.189029 Potassium + 0.436303 L-Leucine + 0.332324 L-Lysine + 0.148832 L-Methionine + 0.00840103 Magnesium + 0.000215957 5,10-Methylenetetrahydrofolate + 0.000669178 Mn2+ + 9.68419e-05 Menaquinol 8 + 0.00177318 Nicotinamide adenine dinucleotide + 0.000432883 Nicotinamide adenine dinucleotide phosphate + 0.179414 L-Phenylalanine + 0.214074 L-Proline + 0.000215957 Pyridoxal 5'-phosphate + 0.000215957 Riboflavin + 0.208977 L-Serine + 0.004201 Sulfate + 0.000215957 5,6,7,8-Tetrahydrofolate + 0.000215957 Thiamine diphosphate + 0.245675 L-Threonine + 0.0550478 L-Tryptophan + 0.133541 L-Tyrosine + 0.0968419 Undecaprenyl-diphospho-N-acetylmuramoyl-(N-acetylglucosamine)-L-ala-D-glu-meso-2,6-diaminopimeloyl-D-ala-D-ala + 0.139553 UTP + 0.409798 L-Valine + 0.000330231 Zinc => 52.2462 ADP + 52.2462 H+ + 52.242 Phosphate + 0.749462 Diphosphate